Gluconeogenesis in Methanomassiliicoccales archaeon LGM-DZ1

Genome GCA_030168595.1 (Thermoplasmatota); 2 of 6 orthologous groups present.

- PpsA, Phosphoenolpyruvate synthase/pyruvate phosphate dikinase (COG0574; EC 2.7.9.1;EC 2.7.9.2): O8W32_08020 (WII09107.1, 777 aa)
  pyruvate + phosphate + ATP = phosphoenolpyruvate + AMP + diphosphate + H(+); pyruvate + ATP + H2O = phosphoenolpyruvate + AMP + phosphate + 2 H(+)
- SuhB, Archaeal fructose-1,6-bisphosphatase (COG0483; EC 3.1.3.11): O8W32_04190 (WII10024.1, 538 aa), O8W32_04310 (WII08402.1, 288 aa), O8W32_04410 (WII08422.1, 271 aa)
  beta-D-fructose 1,6-bisphosphate + H2O = beta-D-fructose 6-phosphate + phosphate
Not found in this genome: PckA (COG1866), PckG (COG1274), Fbp (COG0158), FbpC (COG3855)
